# Mismatch repair - Pulveribacter suum
KEGG pathway melm03430
Organism: Pulveribacter suum (Prokaryotes > Bacteria > Betaproteobacteria > Pulveribacter)
Derived from the reference map by orthology, which does not show that the pathway is active here.
Class: Genetic Information Processing > Replication and repair

Genes
  C7H73_12095: DNA mismatch repair protein MutS [K03555]
  C7H73_13280: DNA mismatch repair endonuclease MutL [K03572]
  C7H73_05595: DNA helicase II [K03657; EC 5.6.2.4]
  C7H73_11285: ATP-dependent helicase [K03657; EC 5.6.2.4]
  C7H73_08505: exodeoxyribonuclease I [K01141; EC 3.1.11.1]
  xseA (C7H73_10560): exodeoxyribonuclease VII large subunit [K03601; EC 3.1.11.6]
  xseB (C7H73_12695): exodeoxyribonuclease VII small subunit [K03602; EC 3.1.11.6]
  recJ (C7H73_14115): single-stranded-DNA-specific exonuclease RecJ [K07462; EC 3.1.-.-]
  C7H73_03000: single-stranded DNA-binding protein [K03111]
  C7H73_08480: DNA polymerase III subunit alpha [K02337; EC 2.7.7.7]
  C7H73_00620: DNA polymerase III subunit beta [K02338; EC 2.7.7.7]
  dnaX (C7H73_07840): DNA polymerase III, subunit gamma and tau [K02343; EC 2.7.7.7]
  C7H73_03125: DNA polymerase III subunit delta [K02340; EC 2.7.7.7]
  C7H73_08305: DNA polymerase III subunit delta' [K02341; EC 2.7.7.7]
  C7H73_10235: DNA polymerase III subunit epsilon [K02342; EC 2.7.7.7]
  C7H73_08665: DNA polymerase III subunit chi [K02339; EC 2.7.7.7]
  ligA (C7H73_09300): DNA ligase [K01972; EC 6.5.1.2]
